tyrosine degradation I

Organism: Gossypium raimondii
Source: Plant Reactome R-GRA-1119506

Inferred computationally, by protein orthology, from the curated rice pathway; names of forms and residue numbers follow that pathway's proteins.

Parent pathway: Amino acid catabolism

Steps, following the curated links (steps without a link are placed after those that make their inputs):

1. Tyrosine aminotransferase
Equation: L-Tyr + 2OG => L-Glu + HPP
Compartment: cytosol
Enzyme or catalyst: Homologues of aminotransferase / tyrosine transaminase, L-tyrosine:2-oxoglutarate transaminase activity (EC 2.6.1.5)
Where:
  L-Tyr = L-tyrosine zwitterion
  2OG = 2-oxoglutarate(2-)
  L-Glu = L-glutamate(1-)
  HPP = 3-(4-hydroxyphenyl)pyruvate
  Homologues of aminotransferase / tyrosine transaminase = any of LOC105784054, LOC105794854, LOC105782332, LOC105794853
Followed by: step 2

2. Conversion of HPP to HGTA
Equation: HPP + O2 => CO2 + HGTA
Compartment: cytosol
Enzyme or catalyst: LOC105789489, 4-hydroxyphenylpyruvate dioxygenase activity (EC 1.13.11.27)
Where:
  HGTA = homogentisate
Followed by: step 3

3. Homogentisate 1,2-dioxygenase
Equation: O2 + HGTA => 4MAA
Compartment: cytosol
Enzyme or catalyst: LOC105778561, homogentisate 1,2-dioxygenase activity (EC 1.13.11.5)
Where:
  4MAA = 4-maleylacetoacetate
Followed by: step 4

4. Maleylacetoacetate isomerase
Equation: 4MAA => 4FAA
Compartment: cytosol
Enzyme or catalyst: LOC105777807, maleylacetoacetate isomerase activity (EC 5.2.1.2)
Where:
  4FAA = 4-fumarylacetoacetate(2-)
Followed by: step 5

5. Fumarylacetoacetase
Equation: H2O + 4FAA => fumarate + ACA
Compartment: mitochondrion
Enzyme or catalyst: fumarylacetoacetase, fumarylacetoacetase activity (EC 3.7.1.2)
Where:
  fumarate = fumaric acid
  ACA = acetoacetic acid
  fumarylacetoacetase = any of LOC105775205, Homologues of fumarylacetoacetase
  Homologues of fumarylacetoacetase = any of B456_010G250300, LOC105768699

6. Tyrosine aminotransferase
Equation: L-Tyr [plastid] + 2OG [plastid stroma] => L-Glu [plastid stroma] + p-hydroxyphenylpyruvate [plastid]
Enzyme or catalyst: Homologues of transaminase / tyrosine transaminase [plastid], L-tyrosine:2-oxoglutarate transaminase activity (EC 2.6.1.5)
Where:
  p-hydroxyphenylpyruvate = 4-hydroxyphenylpyruvic acid
  Homologues of transaminase / tyrosine transaminase = any of LOC105804256, LOC105783269

Members (12): B456_010G250300, LOC105768699, LOC105775205, LOC105777807, LOC105778561, LOC105782332, LOC105783269, LOC105784054, LOC105789489, LOC105794853, LOC105794854, LOC105804256